A KEGG organism pathway
Organism: Spirochaeta africana (Prokaryotes > Bacteria > Spirochaetota > Spirochaeta)
Projected from a reference pathway through KEGG orthologs, so not all of it need apply to this organism.

Reaction sequence 1
Step 1: UDP => dUDP. dUDP + Thioredoxin disulfide + H2O <=> Thioredoxin + UDP (R02018, EC 1.17.4.1). Catalysed by ribonucleoside-diphosphate reductase alpha chain: Spiaf_0747; ribonucleoside-diphosphate reductase beta chain: Spiaf_0746.
Step 2: dUDP <=> dUTP. ATP + dUDP <=> ADP + dUTP (R02331, EC 2.7.4.6). Catalysed by nucleoside-diphosphate kinase: Spiaf_0335.
Step 3: dUTP => dUMP. dUTP + H2O <=> dUMP + Diphosphate (R02100, EC 3.6.1.23). Catalysed by dUTP diphosphatase: Spiaf_1534.
Step 4: dUMP => dTMP. 5,10-Methylenetetrahydrofolate + dUMP + NADPH + H+ <=> Tetrahydrofolate + dTMP + NADP+ (R06613, EC 2.1.1.148). Catalysed by thymidylate synthase (FAD): Spiaf_2813.
Step 5: dTMP => dTDP. ATP + dTMP <=> ADP + dTDP (R02094, EC 2.7.4.9). Catalysed by dTMP kinase: Spiaf_1548.
Step 6: dTDP <=> dTTP. ATP + dTDP <=> ADP + dTTP (R02093, EC 2.7.4.6). Catalysed by nucleoside-diphosphate kinase: Spiaf_0335.

Reaction sequence 2
Step 1: UMP <=> UDP. ATP + UMP <=> ADP + UDP (R00158, EC 2.7.4.22). Catalysed by uridylate kinase: Spiaf_0654.
Step 2: UDP <=> UTP. ATP + UDP <=> ADP + UTP (R00156, EC 2.7.4.6). Catalysed by nucleoside-diphosphate kinase: Spiaf_0335.
Step 3: UTP => CTP. ATP + UTP + Ammonia <=> ADP + Orthophosphate + CTP (R00571, EC 6.3.4.2). Catalysed by CTP synthase: Spiaf_2675. Alternatively: ATP + UTP + L-Glutamine + H2O <=> ADP + Orthophosphate + CTP + L-Glutamate (R00573, EC 6.3.4.2). Catalysed by CTP synthase: Spiaf_2675.
Step 4: CTP <=> CDP. ATP + CDP <=> ADP + CTP (R00570, EC 2.7.4.6). Catalysed by nucleoside-diphosphate kinase: Spiaf_0335.

Reaction sequence 3
Step 1: ADP => dADP. dADP + Thioredoxin disulfide + H2O <=> Thioredoxin + ADP (R02017, EC 1.17.4.1). Catalysed by ribonucleoside-diphosphate reductase alpha chain: Spiaf_0747; ribonucleoside-diphosphate reductase beta chain: Spiaf_0746.
Step 2: dADP => dATP. ATP + dADP <=> ADP + dATP (R01137, EC 2.7.4.6). Catalysed by nucleoside-diphosphate kinase: Spiaf_0335.
Step 3: New starting compound: GDP => dGDP. dGDP + Thioredoxin disulfide + H2O <=> GDP + Thioredoxin (R02019, EC 1.17.4.1). Catalysed by ribonucleoside-diphosphate reductase alpha chain: Spiaf_0747; ribonucleoside-diphosphate reductase beta chain: Spiaf_0746.
Step 4: dGDP => dGTP. ATP + dGDP <=> ADP + dGTP (R01857, EC 2.7.4.6). Catalysed by nucleoside-diphosphate kinase: Spiaf_0335.
Step 5: New starting compound: CDP => dCDP. dCDP + Thioredoxin disulfide + H2O <=> Thioredoxin + CDP (R02024, EC 1.17.4.1). Catalysed by ribonucleoside-diphosphate reductase alpha chain: Spiaf_0747; ribonucleoside-diphosphate reductase beta chain: Spiaf_0746.
Step 6: dCDP <=> dCTP. ATP + dCDP <=> ADP + dCTP (R02326, EC 2.7.4.6). Catalysed by nucleoside-diphosphate kinase: Spiaf_0335.
Step 7: New starting compound: UDP => dUDP. Reaction R02018 (Spiaf_0747, Spiaf_0746), as in step 1 of reaction sequence 1.
Step 8: dUDP <=> dUTP. Reaction R02331 (Spiaf_0335), as in step 2 of reaction sequence 1.

Reaction sequence 4
Step 1: L-Glutamine => Carbamoyl phosphate. 2 ATP + L-Glutamine + HCO3- + H2O <=> 2 ADP + Orthophosphate + L-Glutamate + Carbamoyl phosphate (R00575, EC 6.3.5.5). Catalysed by carbamoyl-phosphate synthase large subunit: Spiaf_1895, Spiaf_1848; carbamoyl-phosphate synthase small subunit: Spiaf_1896.
Step 2: Carbamoyl phosphate => N-Carbamoyl-L-aspartate. Carbamoyl phosphate + L-Aspartate <=> Orthophosphate + N-Carbamoyl-L-aspartate (R01397, EC 2.1.3.2). Catalysed by aspartate carbamoyltransferase: Spiaf_1916.
Step 3: N-Carbamoyl-L-aspartate <=> (S)-Dihydroorotate. (S)-Dihydroorotate + H2O <=> N-Carbamoyl-L-aspartate (R01993, EC 3.5.2.3). Catalysed by dihydroorotase: Spiaf_2759.
Step 4: (S)-Dihydroorotate <=> Orotate. (S)-Dihydroorotate + Fumarate <=> Orotate + Succinate (R01867, EC 1.3.98.1). Catalysed by dihydroorotate dehydrogenase (fumarate): Spiaf_0536, Spiaf_0539. Alternatively: (S)-Dihydroorotate + NAD+ <=> Orotate + H+ + NADH (R01869, EC 1.3.1.14). Catalysed by dihydroorotate dehydrogenase electron transfer subunit: Spiaf_1351; dihydroorotate dehydrogenase (NAD+) catalytic subunit: Spiaf_1350.
Step 5: Orotate + 5-Phospho-alpha-D-ribose 1-diphosphate <=> Orotidine 5'-phosphate. Orotidine 5'-phosphate + Diphosphate <=> Orotate + 5-Phospho-alpha-D-ribose 1-diphosphate (R01870, EC 2.4.2.10). Catalysed by uridine monophosphate synthetase: Spiaf_2567.
Step 6: Orotidine 5'-phosphate => UMP. Orotidine 5'-phosphate <=> UMP + CO2 (R00965, EC 4.1.1.23). Catalysed by uridine monophosphate synthetase: Spiaf_2567.

Further reactions
Uracil => UMP. UMP + Diphosphate <=> Uracil + 5-Phospho-alpha-D-ribose 1-diphosphate (R00966, EC 2.4.2.9). Catalysed by uracil phosphoribosyltransferase: Spiaf_2151.
UMP => Uridine. UMP + H2O <=> Uridine + Orthophosphate (R00963, EC 3.1.3.5). Catalysed by 5'/3'-nucleotidase: Spiaf_1933.
Uridine => UMP. ATP + Uridine <=> ADP + UMP (R00964, EC 2.7.1.48). Catalysed by uridine kinase: Spiaf_2184.
Uridine => UMP. UTP + Uridine <=> UDP + UMP (R00967). Catalysed by uridine kinase: Spiaf_2184.
Uridine => UMP. GTP + Uridine <=> GDP + UMP (R00968, EC 2.7.1.48). Catalysed by uridine kinase: Spiaf_2184.
Uridine => UMP. ITP + Uridine <=> IDP + UMP (R00970). Catalysed by uridine kinase: Spiaf_2184.
Uridine <=> Uracil. Uridine + Orthophosphate <=> Uracil + alpha-D-Ribose 1-phosphate (R01876, EC 2.4.2.2). Catalysed by pyrimidine-nucleoside phosphorylase: Spiaf_1442.
Uridine => UMP. dGTP + Uridine <=> dGDP + UMP (R01880). Catalysed by uridine kinase: Spiaf_2184.
Uridine => UMP. dTTP + Uridine <=> dTDP + UMP (R02097). Catalysed by uridine kinase: Spiaf_2184.
Uridine => UMP. dCTP + Uridine <=> dCDP + UMP (R02327). Catalysed by uridine kinase: Spiaf_2184.
Uridine => UMP. dUTP + Uridine <=> dUDP + UMP (R02332). Catalysed by uridine kinase: Spiaf_2184.
dUMP => dUDP. ATP + dUMP <=> ADP + dUDP (R02098, EC 2.7.4.9). Catalysed by dTMP kinase: Spiaf_1548.
dUMP => Deoxyuridine. dUMP + H2O <=> Deoxyuridine + Orthophosphate (R02102, EC 3.1.3.5). Catalysed by 5'/3'-nucleotidase: Spiaf_1933.
Deoxyuridine <=> Uracil. Deoxyuridine + Orthophosphate <=> Uracil + 2-Deoxy-D-ribose 1-phosphate (R02484, EC 2.4.2.2). Catalysed by pyrimidine-nucleoside phosphorylase: Spiaf_1442.
dTMP => Thymidine. dTMP + H2O <=> Thymidine + Orthophosphate (R01569, EC 3.1.3.5). Catalysed by 5'/3'-nucleotidase: Spiaf_1933.
Thymidine <=> Thymine + 2-Deoxy-D-ribose 1-phosphate. Thymidine + Orthophosphate <=> Thymine + 2-Deoxy-D-ribose 1-phosphate (R01570, EC 2.4.2.2). Catalysed by pyrimidine-nucleoside phosphorylase: Spiaf_1442.
dTTP => dTMP. dTTP + H2O <=> dTMP + Diphosphate (R11323, EC 3.6.1.-). Catalysed by nucleoside triphosphate pyrophosphatase: Spiaf_1985.
UTP => UMP. UTP + H2O <=> UMP + Diphosphate (R00662, EC 3.6.1.-). Catalysed by nucleoside triphosphate pyrophosphatase: Spiaf_1985.
UTP => dUTP. UTP + Formate <=> dUTP + CO2 + H2O (R11635, EC 1.1.98.6). Catalysed by ribonucleoside-triphosphate reductase (formate): Spiaf_2303.
CTP => CMP. CTP + H2O <=> CMP + Diphosphate (R00515, EC 3.6.1.-). Catalysed by nucleoside triphosphate pyrophosphatase: Spiaf_1985.
Cytosine <=> Cytidine. Cytidine + Orthophosphate <=> Cytosine + alpha-D-Ribose 1-phosphate (R02296, EC 2.4.2.2). Catalysed by pyrimidine-nucleoside phosphorylase: Spiaf_1442.
Cytidine => CMP. ATP + Cytidine <=> ADP + CMP (R00513, EC 2.7.1.48). Catalysed by uridine kinase: Spiaf_2184.
CMP => Cytidine. CMP + H2O <=> Cytidine + Orthophosphate (R00511, EC 3.1.3.5). Catalysed by 5'/3'-nucleotidase: Spiaf_1933.
Cytidine => CMP. UTP + Cytidine <=> UDP + CMP (R00516). Catalysed by uridine kinase: Spiaf_2184.
CMP <=> CDP. ATP + CMP <=> ADP + CDP (R00512, EC 2.7.4.25). Catalysed by CMP/dCMP kinase: Spiaf_1516, Spiaf_2426.
dCMP => Deoxycytidine. dCMP + H2O <=> Deoxycytidine + Orthophosphate (R01664, EC 3.1.3.5). Catalysed by 5'/3'-nucleotidase: Spiaf_1933.
dCMP <=> dCDP. ATP + dCMP <=> ADP + dCDP (R01665, EC 2.7.4.25). Catalysed by CMP/dCMP kinase: Spiaf_1516, Spiaf_2426.
2'-Deoxy-5-hydroxymethylcytidine-5'-diphosphate => 2'-Deoxy-5-hydroxymethylcytidine-5'-triphosphate. 2'-Deoxy-5-hydroxymethylcytidine-5'-diphosphate + ATP <=> 2'-Deoxy-5-hydroxymethylcytidine-5'-triphosphate + ADP (R00139, EC 2.7.4.6). Catalysed by nucleoside-diphosphate kinase: Spiaf_0335.
Deoxycytidine => Deoxyuridine. Deoxycytidine + H2O <=> Deoxyuridine + Ammonia (R02485, EC 3.5.4.5). Catalysed by cytidine deaminase: Spiaf_1192.
dCTP => dUTP. dCTP + H2O <=> dUTP + Ammonia (R02325, EC 3.5.4.13). Catalysed by dCTP deaminase: Spiaf_1275.
Cytidine => CMP. GTP + Cytidine <=> GDP + CMP (R00517, EC 2.7.1.48). Catalysed by uridine kinase: Spiaf_2184.
Cytidine => CMP. dATP + Cytidine <=> dADP + CMP (R01548). Catalysed by uridine kinase: Spiaf_2184.
Cytidine => Uridine. Cytidine + H2O <=> Uridine + Ammonia (R01878, EC 3.5.4.5). Catalysed by cytidine deaminase: Spiaf_1192.
Cytidine => CMP. dGTP + Cytidine <=> dGDP + CMP (R02091). Catalysed by uridine kinase: Spiaf_2184.
Cytidine => CMP. dCTP + Cytidine <=> dCDP + CMP (R02371). Catalysed by uridine kinase: Spiaf_2184.
Cytidine => CMP. dUTP + Cytidine <=> dUDP + CMP (R02372). Catalysed by uridine kinase: Spiaf_2184.
CTP => dCTP. CTP + Formate <=> dCTP + CO2 + H2O (R11636, EC 1.1.98.6). Catalysed by ribonucleoside-triphosphate reductase (formate): Spiaf_2303.
2',3'-Cyclic UMP => 3'-UMP. 2',3'-Cyclic UMP + H2O <=> 3'-UMP (R03538, EC 3.1.4.16). Catalysed by 2',3'-cyclic-nucleotide 2'-phosphodiesterase: Spiaf_1975.
3'-UMP => Uridine. 3'-UMP + H2O <=> Uridine + Orthophosphate (R01877, EC 3.1.3.6). Catalysed by 5'/3'-nucleotidase: Spiaf_1933.
2',3'-Cyclic CMP => 3'-CMP. 2',3'-Cyclic CMP + H2O <=> 3'-CMP (R03929, EC 3.1.4.16). Catalysed by 2',3'-cyclic-nucleotide 2'-phosphodiesterase: Spiaf_1975.
3'-CMP => Cytidine. 3'-CMP + H2O <=> Cytidine + Orthophosphate (R02370, EC 3.1.3.6). Catalysed by 5'/3'-nucleotidase: Spiaf_1933.

The pathway described above: Pyrimidine metabolism - Spirochaeta africana
KEGG pathway sfc00240
Class: Metabolism > Nucleotide metabolism

Modules complete in this genome
Pyrimidine ribonucleotide biosynthesis, UMP => UDP/UTP,CDP/CTP (M00052)
Deoxyribonucleotide biosynthesis, ADP/GDP/CDP/UDP => dATP/dGTP/dCTP/dUTP (M00053)
Pyrimidine deoxyribonucleotide biosynthesis, UDP => dTTP (M00938)
